formate assimilation into 5,10-methylenetetrahydrofolate

Organism: Zea mays CML103
Source: MaizeGDB_E2P2_CML103 E2P2 pathway table (computationally predicted pathway/genome database)

Identifier: PWY-1722
Pathway class: C1 Compound Utilization and Assimilation
Linked pathways: an N10-formyltetrahydrofolate -> 5-aminoimidazole ribonucleotide biosynthesis I
Evidence in the reference record: computational

Summary (from the reference record of this pathway):
General Background The transfer of one-carbon units is essential in several pathways of cellular metabolism. In many of these processes, one-carbon transfers are mediated by the coenzyme tetrahydrofolate (THF). Modified derivatives of THF supply the activated one-carbon units required for the biosynthesis of purines, thymidylate, L-methionine, L-histidine, (R)-pantothenate, and formylmethionyl-tRNAfmet. Various catabolic reactions generate specific one-carbon derivatives of THF, which are then interconverted between different oxidation states. The enzymes involved are EC 6.3.4.3, formate—tetrahydrofolate ligase, EC 3.5.4.9, methenyltetrahydrofolate cyclohydrolase, and EC 1.5.1.5, methylenetetrahydrofolate dehydrogenase (NADP+). In many eukaryotes (plants excluded) these three activities are catalyzed by a single trifunctional enzyme known as the C1-THF synthase. In the yeast Saccharomyces cerevisiae it has been shown that two forms of this enzyme exist - a cytosolic enzyme, and a mitochondrial enzyme [PMID 2836393]. About this pathway in methylotrophs Methylotrophic bacteria produce very large amounts of formaldehyde, which serves as a central intermediate in biosynthesis. It has been suggested that the formaldehyde concentration in the cytoplasm of a methylotroph would rise to 100mM in less than 1 minute if formaldehyde consumption would stop [PMID 11073907]. Several different pathways for Formaldehyde Oxidation are known in bacteria, encoded by unrelated or distantly related genes. In a pathway of major importance in methylotrophs, formaldehyde is converted to formate by enzymes that utilize the "archaea-like" cofactor tetrahydromethanopterin (H4MPT) (see formaldehyde oxidation V (H4MPT pathway)). The formate is then directed to the serine cycle for biosynthesis of metabolic building blocks. This pathway is utilized in methylotrophs for the assimilation of the formate into 5,10-methylene-tetrahydrofolate, which is fed to the serine cycle [PMID 14645277]. Note that the tetrahydrofolate-based pathway shown here is a major biosynthetic pathway, while the tetrahydromethanopterin pathway is used mostly for the generation of reducing power and ATP.

Reaction steps:
1. a tetrahydrofolate + ATP + formate <=> an N10-formyltetrahydrofolate + ADP + phosphate (EC 6.3.4.3; FORMATETHFLIG-RXN)
   enzyme: formate--tetrahydrofolate ligase, encoded by Zm00021ab320020
2. an N10-formyltetrahydrofolate + H+ <=> a 5,10-methenyltetrahydrofolate + H2O (EC 3.5.4.9; METHENYLTHFCYCLOHYDRO-RXN)
   enzyme: methenyltetrahydrofolate cyclohydrolase, encoded by Zm00021ab098480, Zm00021ab211330, Zm00021ab360860
3. a 5,10-methenyltetrahydrofolate + NADPH <=> a 5,10-methylenetetrahydrofolate + NADP+ (EC 1.5.1.5; METHYLENETHFDEHYDROG-NADP-RXN)
   enzyme: methylenetetrahydrofolate dehydrogenase (NADP(+)), encoded by Zm00021ab098480, Zm00021ab211330, Zm00021ab360860

Genes (4): Zm00021ab320020, Zm00021ab098480, Zm00021ab211330, Zm00021ab360860
